One subsystem of AGORA2 Prevotella enoeca JCM 12259, a genome-scale metabolic model of Prevotella enoeca JCM 12259, version 2.01: 6 reactions and 3 genes.
Reactions are grouped by the subsystem they have in other AGORA2 strains.

- 2-Oxoglutarate + L-isoleucine <=> 3-methyl-2-oxopentanoate + L-glutamate in the cytoplasm. Isoleucine Transaminase (EC 2.6.1.42), encoded by g.242258.CDS.2411 or g.242258.CDS.2759. Rhea 24804; KEGG R02199; MetaNetX MNXR96228.
- 3-methyl-2-oxopentanoate + CoA + NAD+ => 2-methylbutanoyl-CoA(4-) + CO2 + NADH in the cytoplasm. 2-oxoisovalerate dehydrogenase (acylating; 3-methyl-2-oxopentanoate) (EC 1.2.1.25), no gene assigned. MetaNetX MNXR79602.
- 2-Oxoglutarate + L-leucine <=> 4-methyl-2-oxopentanoate + L-glutamate in the cytoplasm. Leucine Transaminase (EC 2.6.1.42, 2.6.1.6, 2.6.1.67), encoded by g.242258.CDS.2759 or g.242258.CDS.2411. Rhea 18324; KEGG R01090; MetaNetX MNXR96229.
- 4-methyl-2-oxopentanoate + CoA + NAD+ <=> CO2 + Isovaleryl-CoA + NADH in the cytoplasm. 2-oxoisovalerate dehydrogenase (acylating; 4-methyl-2-oxopentaoate) (EC 1.2.1.25), no gene assigned. MetaNetX MNXR3955.
- 2-Oxoglutarate + L-valine <=> 3-methyl-2-oxobutanoate + L-glutamate in the cytoplasm. Valine Transaminase (EC 2.6.1.42, 2.6.1.6), encoded by g.242258.CDS.2759 or g.242258.CDS.2411. KEGG R01214; MetaNetX MNXR96230.
- H+ + (S)-methylmalonyl-CoA(5-) => CO2 + Propanoyl-CoA in the cytoplasm. Methylmalonyl Coenzyme A Decarboxylase (EC 4.1.1.9), encoded by g.242258.CDS.1387. MetaNetX MNXR74464.

Subsystem: Valine, leucine, and isoleucine metabolism